Organism: Brochothrix campestris FSL F6-1037. Proteins placed by automatic annotation (unreviewed entries).

Sub-pathway: UMP from uracil
Step 1 of 1: uracil phosphoribosyltransferase (EC 2.4.2.9). Genes: upp (BCAMP_06430, W7D448)
  UMP + diphosphate = 5-phospho-alpha-D-ribose 1-diphosphate + uracil [RHEA:13017]

Sub-pathway: UMP from uridine
Step 1 of 1: uridine/cytidine kinase (EC 2.7.1.48). Genes: udk (BCAMP_05084, W7CLT2)
  cytidine + ATP = CMP + ADP + H(+) [RHEA:24674]
  uridine + ATP = UMP + ADP + H(+) [RHEA:16825]

Pathway: UMP biosynthesis via salvage pathway (pyrimidine metabolism) in Brochothrix campestris FSL F6-1037.
